D-glycero-D-manno-heptose 7-phosphate biosynthesis in Paraglaciecola hydrolytica

Class: Carbohydrate biosynthesis. Proteins placed by automatic annotation (unreviewed entries).

Sub-pathway: D-glycero-alpha-D-manno-heptose 7-phosphate and D-glycero-beta-D-manno-heptose 7-phosphate from sedoheptulose 7-phosphate
Step 1 of 1: D-sedoheptulose-7-phosphate isomerase (EC 5.3.1.28). Genes: gmhA (AX660_01930, A0A148KLP2)
  2 D-sedoheptulose 7-phosphate = D-glycero-alpha-D-manno-heptose 7-phosphate + D-glycero-beta-D-manno-heptose 7-phosphate [RHEA:27489]
